Secondary bile acid biosynthesis - Marinovum algicola
KEGG pathway malg00121
Organism: Marinovum algicola (Prokaryotes > Bacteria > Alphaproteobacteria > Marinovum)
Projected from a reference pathway through KEGG orthologs, so not all of it need apply to this organism.
Class: Metabolism > Lipid metabolism

[Genes]
* MALG_02629: Dehydrogenase with variable specificity [K00076; EC 1.1.1.159]
